# Plk1
Organism: Rattus norvegicus (translated from human by orthology)
Identifier: A0A140TAD2

Regulation collected from pathway and interaction resources:
A0A8I5ZXM5 activates Plk1 [DIP, HPRD, Kinexus, NCI-PID, PhosphoSite, REACH, RLIMS-P, SIGNOR, SPIKE, Sparser, Wang, dbPTM, iPTMnet, phosphoELM; PMID 18615013, 15611664, 10980711, 11854496, 12207013, 15713655, 20603326, 21454580, 21474997, 22281053, 24349352, 25660017, 26012549, 26114094, 26206521, 26919439, 27068477, 27662907, 27721411, 27899378, 28351953, 28591578, 31597699, 32060423, 32284347, 33771996, 33805672, 33898950, 33963314, 34140642, 34197606, 34260926, 34758324, 34759346, 34775484, 18566290, 20633640, 23618492, 23695676, 24338364, 24667170, 25042804, 25871386, 25925375, 27504491, 27908669, 28126323, 28994651, 30414309, 30854428, 30899597, 33280275, 19228686, 18477460, 18669648, 18691976, 19369195]
Plk1 acts on Plk1 [DIP, DOMINO, HINT, IntAct, phosphoELM; PMID 21041660, 23354166, 26192437, 27238966, 14532005, 14592974, 18391401, 19597481, 21472932, 23135290, 23498919, 24223211, 32286328, 34346472, 35029981, 12207013]
Ccnb1 activates Plk1 [ACSN, HPRD, SPIKE, Wang; PMID 12124778, 15279786, 15917306, 17303408, 17660363, 18590585, 19652693, 7575488, 11242082, 12524548, 20126263]
Bora (Protein aurora borealis) activates Plk1 [BioGRID, HINT, IntAct, REACH, SIGNOR, SPIKE, Sparser, Wang; PMID 27721411, 18615013, 19596235, 32707033, 33961781, 35271311, 26206521, 28126323, 30832234, 19228686]
Cdk1 (Cyclin-dependent kinase 1) activates Plk1 [ACSN, Cui2007, SIGNOR, Wang; PMID 12124778, 15279786, 15917306, 17303408, 17660363, 18590585, 19652693, 7575488, 26259146]
A0A0G2K8L3 acts on Plk1 [HINT, HPRD, IntAct, PhosphoPoint, SIGNOR, SPIKE; PMID 12493754, 18948271, 20126263, 10973490, 11901158, 12024051, 12242661, 16189514]
Foxm1 activates (majority of sources) or inhibits Plk1 [SPIKE, Wang; PMID 15531365, 15654331, 15689977, 15817462, 16314512, 16809346, 17173139]
Foxo1 (Forkhead box protein O1) acts on Plk1 [ACSN; PMID 10783894, 11094066, 11994454, 15668399, 17646672, 20673124]
Chek1 (Serine/threonine-protein kinase Chk1) activates (majority of sources) or inhibits Plk1 [REACH, SIGNOR, Sparser; PMID 29976560, 34197606, 37596441]
Chfr inhibits Plk1 [BioGRID, SIGNOR, SPIKE, Wang; PMID 34140642, 17442268, 16647857]
Map3k8 activates Plk1 [HPRD, PhosphoSite, RLIMS-P, SIGNOR, iPTMnet, phosphoELM; PMID 19706541, 12207013, 19804365]
A0A8I6A2T9 activates Plk1 [Kinexus, NCI-PID, PhosphoSite, REACH, SIGNOR, Wang, iPTMnet; PMID 18427546, 26779436]
A6HQ28 activates Plk1 [HPRD, SIGNOR, SPIKE; PMID 16760428, 19228686]
A6J4J4 inhibits Plk1 [SIGNOR, SPIKE; PMID 20042274, 12147700]
Atr inhibits Plk1 [REACH, SPIKE; PMID 30854428, 12147700]
Aurkb (Aurora kinase B) activates Plk1 [PhosphoSite, REACH, RLIMS-P, SIGNOR, Sparser, iPTMnet; PMID 25871386, 26206521]
E2f4 inhibits Plk1 [ACSN, SPIKE; PMID 15510213, 18319725]
Klhl22 (Kelch-like protein 22) inhibits Plk1 [HINT, SIGNOR; PMID 23455478, 24067371]
Mapkapk2 activates Plk1 [Kinexus, PhosphoSite, REACH, RLIMS-P, SIGNOR, Sparser, iPTMnet; PMID 18695677, 29769307]
Ninl acts on Plk1 [HPRD, Lit-BM-17, PhosphoSite, Wang; PMID 12852856, 26638075]
Nudc (Nuclear migration protein nudC) acts on Plk1 [HPRD, PhosphoSite, SPIKE; PMID 12852857, 16189514]
Pdpk1 activates Plk1 [REACH, SIGNOR, Sparser; PMID 34079928, 23887393]
Plk2 acts on Plk1 [PhosphoSite, REACH, RLIMS-P, Sparser, iPTMnet; PMID 19706541, 24887096]
Ppp1r12a inhibits Plk1 [REACH, Wang; PMID 18477460, 19734049]
Stk10 acts on Plk1 [HPRD, Kinexus, PhosphoPoint, PhosphoSite, iPTMnet, phosphoELM; PMID 12207013, 15611664]
A6HCL6 acts on Plk1 [HPRD, PhosphoPoint, SIGNOR; PMID 12738781]
A6HGI0 activates Plk1 [PhosphoNetworks, SIGNOR, Wang; PMID 24413556]
A6I9D8 inhibits Plk1 [SIGNOR; PMID 35546066]
A6IXV7 inhibits Plk1 [SIGNOR, Wang; PMID 27065329]
Abl1 activates Plk1 [PhosphoSite, SIGNOR, iPTMnet; PMID 27899378]
Dctn6 activates Plk1 [SIGNOR; PMID 23455152]
Ect2 activates Plk1 [HPRD, Wang; PMID 16247472]
Fmnl2 activates Plk1 [SIGNOR; PMID 19386263]
Incenp activates Plk1 [SPIKE; PMID 19228686]
Pim1 (Serine/threonine-protein kinase pim-1) inhibits Plk1 [REACH, SIGNOR, Sparser; PMID 24771642]
Ppp2ca (Serine/threonine-protein phosphatase 2A catalytic subunit alpha isoform) acts on Plk1 [DEPOD; PMID 9344838]
Ppp2cal1 acts on Plk1 [DEPOD; PMID 9344838]
Ppp2cb (Serine/threonine-protein phosphatase 2A catalytic subunit beta isoform) acts on Plk1 [DEPOD; PMID 9344838]
Prkdc activates Plk1 [SIGNOR; PMID 25925375]
Slk activates Plk1 [REACH, RLIMS-P, Wang; PMID 27662907]
Stub1 (E3 ubiquitin-protein ligase CHIP) inhibits Plk1 [SIGNOR; PMID 27390342]
Vrk2 acts on Plk1 [PhosphoSite, REACH, Sparser; PMID 34140642]
Wac activates Plk1 [SIGNOR; PMID 30021153]
Signalling regulators without a cited paper, each activates Plk1: A0A0G2K100 [PhosphoNetworks, Wang]; A6K6Z2, Ccna1, Ccnb2-ps2 [Wang]
Signalling regulators without a cited paper, each inhibits Plk1: Cdkn2b, Kif20a, Ppp1cb [Wang]
Signalling regulators without a cited paper, each acts on Plk1: Prkg2 [iPTMnet]
Tp53 (Cellular tumor antigen p53) represses transcription of Plk1 [ExTRI, GEREDB, NTNU.Curated, RegNetwork, TFactS, TRED, TRRUST, DoRothEA confidence A; PMID 15016801, 15024021, 16369493, 17172872, 17981789, 19713933, 20962589, 22184120, 22405092, 23474762, 23948487, 24076372]
E2f4 represses transcription of Plk1 [DoRothEA-A, ENCODE-proximal, ExTRI, HTRIdb, NTNU.Curated, PAZAR, ReMap, RegNetwork, TRED, TRRUST, DoRothEA confidence A; PMID 15105433, 17531812, 17981789]
Foxm1 induces transcription of Plk1 [ARACNe-GTEx, ExTRI, GEREDB, NTNU.Curated, TFe, DoRothEA confidence A; PMID 19276163, 20379221, 23037713]
E2f3 induces transcription of Plk1 [TFactS, TRRUST, DoRothEA confidence A; PMID 16909110, 18439978]
A6IUK8 represses transcription of Plk1 [ExTRI, NTNU.Curated; PMID 23948487]
A6JX14 induces transcription of Plk1 [ExTRI, NTNU.Curated; PMID 22513242]
E2f2 induces transcription of Plk1 [ARACNe-GTEx, TFactS, DoRothEA confidence A; PMID 18439978]
Nfya represses transcription of Plk1 [ExTRI, NTNU.Curated; PMID 24407240]
Rela induces transcription of Plk1 [ExTRI, NTNU.Curated; PMID 21610149]
Znf143 (Zinc finger protein 143) induces transcription of Plk1 [ExTRI, NTNU.Curated; PMID 20860770]
Binding partners, no direction known: A0A0G2K130 [HINT, InnateDB, IntAct, Lit-BM-17; PMID 20484576, 33961781, 21988832]; A6ISF6 [InnateDB, Lit-BM-17; PMID 21988832]; App [HINT, InnateDB; PMID 21244100, 21832049]; Birc6 [HINT, HPRD, IntAct, SPIKE; PMID 18329369, 26496610]; Ercc4 [HINT, IntAct, SPIKE; PMID 19596235, 32707033, 33961781]; Ercc4l1 [HINT, IntAct, SPIKE; PMID 19596235, 32707033, 33961781]; Fzr1 [HINT, LMPID; PMID 21700221, 23972993, 14734534]; Mavs [HINT, InnateDB; PMID 19546225, 30267576, 33961781]; Ofd1 [InnateDB, IntAct, Lit-BM-17, Wang; PMID 21988832, 26638075]; Slx4 [HINT, IntAct, Lit-BM-17, SPIKE; PMID 19596235, 25852190, 32707033, 22902628]